Urate degradation in Aspergillus sclerotioniger CBS 115572

Class: Purine metabolism. Proteins placed by automatic annotation (unreviewed entries).

Sub-pathway: (S)-allantoin from urate
Step 1 of 3: factor independent urate hydroxylase (EC 1.7.3.3). Genes: BO94DRAFT_518848 (A0A317WEB9)
  urate + O2 + H2O = 5-hydroxyisourate + H2O2 [RHEA:21368]
